Organism: Glycine max
Source: MapMan bin assignment (PLAZA 5.0)

Genes assigned to this bin (2):
- LOC100807751 (alkylated DNA repair protein alkB homolog 8-like)
- LOC100784028 (tRNA (carboxymethyluridine(34)-5-O)-methyltransferase)

MapMan bin: RNA processing > RNA modification > tRNA methylation > TRM9-TRM112 tRNA uridine-methyltransferase complex > component TRM9
Identifier: 16.5.7.4.1
Parent bin: RNA processing > RNA modification > tRNA methylation > TRM9-TRM112 tRNA uridine-methyltransferase complex
